MapMan bin: Cytoskeleton organisation > microtubular network > microtubule Tubulin heterodimer formation
Species: Acer truncatum
Database: MapMan bin assignment (PLAZA 5.0)
Identifier: 20.1.2
Parent bin: Cytoskeleton organisation > microtubular network
Child terms with annotated genes: Cytoskeleton organisation > microtubular network > microtubule Tubulin heterodimer formation > gamma-Tubulin Ring Complex (gamma-TuRC) (11); Cytoskeleton organisation > microtubular network > microtubule Tubulin heterodimer formation > Augmin gamma-Tubulin Ring Complex recruiting complex (12); Cytoskeleton organisation > microtubular network > microtubule Tubulin heterodimer formation > CCT-interacting tubulin folding cofactor (PLP3) (2)

Cytoskeleton organisation > microtubular network > microtubule Tubulin heterodimer formation > gamma-Tubulin Ring Complex (gamma-TuRC) (11):
Atru.chr3.3014, Atru.chr12.293, Atru.chr5.622, Atru.chr12.333, Atru.chr12.334, Atru.chr12.295, Atru.chr4.1877, Atru.chr12.1671, Atru.chr8.1150, Atru.chr5.1139, Atru.chr13.612

Cytoskeleton organisation > microtubular network > microtubule Tubulin heterodimer formation > Augmin gamma-Tubulin Ring Complex recruiting complex (12):
Atru.chr1.1483 Atru.chr1.2252 Atru.chr12.1164 Atru.chr12.1276 Atru.chr12.963 Atru.chr13.1412 Atru.chr2.3417 Atru.chr5.2285 Atru.chr6.2486 Atru.chr6.3251 Atru.chr7.346 Atru.chr8.642

Cytoskeleton organisation > microtubular network > microtubule Tubulin heterodimer formation > CCT-interacting tubulin folding cofactor (PLP3) (2):
- Atru.chr3.661
- Atru.chr3.706
